L-homocysteine biosynthesis in Streptomyces antimycoticus

Class: Amino-acid biosynthesis. Proteins placed by automatic annotation (unreviewed entries).

Sub-pathway: L-homocysteine from S-adenosyl-L-homocysteine
Step 1 of 1: adenosylhomocysteinase (EC 3.13.2.1). Genes: ahcY (SANT12839_041000, A0A4D4K9C4)
  S-adenosyl-L-homocysteine + H2O = L-homocysteine + adenosine [RHEA:21708]
